O-Antigen nucleotide sugar biosynthesis - Marinimicrobium sp. C6131
KEGG pathway mke00541
Organism: Marinimicrobium sp. C6131 (Prokaryotes > Bacteria > other Gammaproteobacteria > Marinimicrobium)
The steps and any description are KEGG's general ones. This genome's genes are matched to them by orthology.
Class: Metabolism > Glycan biosynthesis and metabolism

CMP-KDO biosynthesis, ribulose-5P => CMP-KDO (module M00063, complete in this genome)
1) D-Ribulose 5-phosphate <=> D-Arabinose 5-phosphate. D-Arabinose 5-phosphate <=> D-Ribulose 5-phosphate (R01530, EC 5.3.1.13). Catalysed by arabinose-5-phosphate isomerase: OOT55_01865.
2) D-Arabinose 5-phosphate => 3-Deoxy-D-manno-octulosonate 8-phosphate. 3-Deoxy-D-manno-octulosonate 8-phosphate + Orthophosphate <=> Phosphoenolpyruvate + D-Arabinose 5-phosphate + H2O (R03254, EC 2.5.1.55). Catalysed by 2-dehydro-3-deoxyphosphooctonate aldolase (KDO 8-P synthase): kdsA (OOT55_06820).
3) 3-Deoxy-D-manno-octulosonate 8-phosphate => 3-Deoxy-D-manno-octulosonate. 3-Deoxy-D-manno-octulosonate 8-phosphate + H2O <=> 3-Deoxy-D-manno-octulosonate + Orthophosphate (R03350, EC 3.1.3.45). Catalysed by 3-deoxy-D-manno-octulosonate 8-phosphate phosphatase (KDO 8-P phosphatase): OOT55_01860.
4) 3-Deoxy-D-manno-octulosonate => CMP-3-deoxy-D-manno-octulosonate. CTP + 3-Deoxy-D-manno-octulosonate <=> Diphosphate + CMP-3-deoxy-D-manno-octulosonate (R03351, EC 2.7.7.38). Catalysed by 3-deoxy-manno-octulosonate cytidylyltransferase (CMP-KDO synthetase): kdsB (OOT55_05760).

dTDP-L-Rha biosynthesis, Glc-1P => dTDP-L-Rha (module M00793, complete in this genome)
1) D-Glucose 1-phosphate => dTDP-glucose. dTTP + D-Glucose 1-phosphate <=> Diphosphate + dTDP-glucose (R02328, EC 2.7.7.24). Catalysed by glucose-1-phosphate thymidylyltransferase: rfbA (OOT55_04530).
2) dTDP-glucose => dTDP-4-oxo-6-deoxy-D-glucose. dTDP-glucose <=> dTDP-4-oxo-6-deoxy-D-glucose + H2O (R06513, EC 4.2.1.46). Catalysed by dTDP-glucose 4,6-dehydratase: rfbB (OOT55_04520).
3) dTDP-4-oxo-6-deoxy-D-glucose <=> dTDP-4-dehydro-beta-L-rhamnose (R06514, EC 5.1.3.13). Catalysed by dTDP-4-dehydrorhamnose 3,5-epimerase: rfbC (OOT55_04550).
4) dTDP-4-dehydro-beta-L-rhamnose => dTDP-L-rhamnose. dTDP-L-rhamnose + NADP+ <=> dTDP-4-dehydro-beta-L-rhamnose + NADPH + H+ (R02777, EC 1.1.1.133). Catalysed by dTDP-4-dehydrorhamnose reductase: OOT55_00935, rfbD (OOT55_04525).

UDP-QuiNAc biosynthesis, UDP-GlcNAc => UDP-QuiNAc (module M01009, complete in this genome)
1) UDP-N-acetyl-alpha-D-glucosamine => UDP-2-acetamido-4-dehydro-2,6-dideoxyglucose. UDP-N-acetyl-alpha-D-glucosamine <=> UDP-2-acetamido-4-dehydro-2,6-dideoxyglucose + H2O (R10266, EC 4.2.1.135). Catalysed by UDP-N-acetylglucosamine 4,6-dehydratase: OOT55_04665.
2) UDP-2-acetamido-4-dehydro-2,6-dideoxyglucose => UDP-2-acetamido-2,6-dideoxy-alpha-D-glucose. UDP-2-acetamido-4-dehydro-2,6-dideoxyglucose + NADPH + H+ <=> UDP-2-acetamido-2,6-dideoxy-alpha-D-glucose + NADP+ (R12556, EC 1.1.1.426). Catalysed by UDP-N-acetyl-alpha-D-quinovosamine dehydrogenase: OOT55_04640. Alternatively: UDP-2-acetamido-4-dehydro-2,6-dideoxyglucose + NADH + H+ <=> UDP-2-acetamido-2,6-dideoxy-alpha-D-glucose + NAD+ (R12760, EC 1.1.1.426). Catalysed by UDP-N-acetyl-alpha-D-quinovosamine dehydrogenase: OOT55_04640.

GDP-DDmanHep biosynthesis, sedoheptulose-7P => GDP-DDmanHep (module M01028, partly present)
1) Sedoheptulose 7-phosphate <=> D-glycero-alpha-D-manno-Heptose 7-phosphate (R09769, EC 5.3.1.28). Catalysed by D-sedoheptulose 7-phosphate isomerase: OOT55_08600.
2) D-glycero-alpha-D-manno-Heptose 7-phosphate => D-glycero-alpha-D-manno-Heptose 1,7-bisphosphate. Reaction R09770. No gene is listed for this step.
3) D-glycero-alpha-D-manno-Heptose 1,7-bisphosphate => D-glycero-alpha-D-manno-Heptose 1-phosphate. D-glycero-alpha-D-manno-Heptose 1,7-bisphosphate + H2O <=> D-glycero-alpha-D-manno-Heptose 1-phosphate + Orthophosphate (R09771, EC 3.1.3.83). Catalysed by D-glycero-D-manno-heptose 1,7-bisphosphate phosphatase: gmhB (OOT55_13365).
4) D-glycero-alpha-D-manno-Heptose 1-phosphate => GDP-D-glycero-alpha-D-manno-heptose. Reaction R09772. No gene is listed for this step.

UDP-GalNAcA biosynthesis, UDP-GlcNAc => UDP-GalNAcA (module M01036, partly present)
1) UDP-N-acetyl-alpha-D-glucosamine => UDP-N-acetyl-2-amino-2-deoxy-D-glucuronate. UDP-N-acetyl-alpha-D-glucosamine + 2 NAD+ + H2O <=> UDP-N-acetyl-2-amino-2-deoxy-D-glucuronate + 2 NADH + 2 H+ (R00421, EC 1.1.1.136). Catalysed by UDP-N-acetyl-D-glucosamine/UDP-N-acetyl-D-galactosamine dehydrogenase: tviB (OOT55_14735).
2) UDP-N-acetyl-2-amino-2-deoxy-D-glucuronate <=> UDP-N-acetyl-D-galactosaminuronic acid. Reaction R08706. No gene is listed for this step.
3) From the substrate of step 1: UDP-N-acetyl-alpha-D-glucosamine => UDP-N-acetyl-D-galactosamine. Reaction R00418. No gene is listed for this step.
4) UDP-N-acetyl-D-galactosamine => UDP-N-acetyl-D-galactosaminuronic acid. UDP-N-acetyl-D-galactosamine + 2 NAD+ + H2O <=> UDP-N-acetyl-D-galactosaminuronic acid + 2 NADH + 2 H+ (R06894, EC 1.1.1.-). Catalysed by UDP-N-acetyl-D-glucosamine/UDP-N-acetyl-D-galactosamine dehydrogenase: tviB.

Further reactions
UDP-glucose => UDP-glucuronate. UDP-glucose + H2O + 2 NAD+ <=> UDP-glucuronate + 2 NADH + 2 H+ (R00286, EC 1.1.1.22). Catalysed by UDPglucose 6-dehydrogenase: OOT55_04445.
Sedoheptulose 7-phosphate <=> D-glycero-beta-D-manno-Heptose 7-phosphate (R05645, EC 5.3.1.28). Catalysed by D-sedoheptulose 7-phosphate isomerase: OOT55_08600.
D-glycero-beta-D-manno-Heptose 1,7-bisphosphate => D-glycero-beta-D-manno-Heptose 1-phosphate. D-glycero-beta-D-manno-Heptose 1,7-bisphosphate + H2O <=> D-glycero-beta-D-manno-Heptose 1-phosphate + Orthophosphate (R05647, EC 3.1.3.82). Catalysed by D-glycero-D-manno-heptose 1,7-bisphosphate phosphatase: gmhB.
D-Mannose 1-phosphate <=> GDP-mannose. GTP + D-Mannose 1-phosphate <=> Diphosphate + GDP-mannose (R00885, EC 2.7.7.13). Catalysed by mannose-1-phosphate guanylyltransferase: OOT55_04220; mannose-1-phosphate guanylyltransferase / mannose-6-phosphate isomerase: OOT55_04270.
D-Glucose 1-phosphate <=> UDP-glucose. UTP + D-Glucose 1-phosphate <=> Diphosphate + UDP-glucose (R00289, EC 2.7.7.9). Catalysed by UTP--glucose-1-phosphate uridylyltransferase: galU (OOT55_04215).
N-Acetyl-alpha-D-glucosamine 1-phosphate => UDP-N-acetyl-alpha-D-glucosamine. UTP + N-Acetyl-alpha-D-glucosamine 1-phosphate <=> Diphosphate + UDP-N-acetyl-alpha-D-glucosamine (R00416, EC 2.7.7.23). Catalysed by bifunctional UDP-N-acetylglucosamine pyrophosphorylase / glucosamine-1-phosphate N-acetyltransferase: glmU (OOT55_13880).

Modules complete in this genome
CMP-KDO biosynthesis, ribulose-5P => CMP-KDO (M00063)
dTDP-L-Rha biosynthesis, Glc-1P => dTDP-L-Rha (M00793)
UDP-QuiNAc biosynthesis, UDP-GlcNAc => UDP-QuiNAc (M01009)
